Riboflavin biosynthesis in Staphylococcus aureus subsp. aureus USA300

Class: Cofactor biosynthesis. Proteins placed by automatic annotation (unreviewed entries).

Sub-pathway: 2-hydroxy-3-oxobutyl phosphate from D-ribulose 5-phosphate
Step 1 of 1: 3,4-dihydroxy-2-butanone-4-phosphate synthase (EC 4.1.99.12); GTP cyclohydrolase II (EC 3.5.4.25). Genes: ribBA (SAUSA300_1713, A0A0H2XH77)
  D-ribulose 5-phosphate = (2S)-2-hydroxy-3-oxobutyl phosphate + formate + H(+) [RHEA:18457]
  GTP + 4 H2O = 2,5-diamino-6-hydroxy-4-(5-phosphoribosylamino)-pyrimidine + formate + 2 phosphate + 3 H(+) [RHEA:23704]

Sub-pathway: 5-amino-6-(D-ribitylamino)uracil from GTP
Step 2 of 4: diaminohydroxyphosphoribosylaminopyrimidine deaminase (EC 3.5.4.26); 5-amino-6-(5-phosphoribosylamino)uracil reductase (EC 1.1.1.193). Genes: ribD (SAUSA300_1715, A0A0H2XHA4)
  2,5-diamino-6-hydroxy-4-(5-phosphoribosylamino)-pyrimidine + H2O + H(+) = 5-amino-6-(5-phospho-D-ribosylamino)uracil + NH4(+) [RHEA:21868]
  5-amino-6-(5-phospho-D-ribitylamino)uracil + NADP(+) = 5-amino-6-(5-phospho-D-ribosylamino)uracil + NADPH + H(+) [RHEA:17845]
